purine deoxyribonucleosides salvage

Organism: Musa balbisiana
Source: MbalbisianaCyc enzyme list, placed on PMN pathways by enzyme name (computationally predicted pathway/genome database)

Identifier: PWY-7224
Pathway class: Metabolic Clusters; Purine Nucleotide Salvage
Evidence in the reference record: experimental

Summary (from the reference record of this pathway):
General Background Deoxyribonucleotides are synthesised de novo at the diphosphate level through reduction of the 2’-hydroxyl group of the corresponding ribonucleotides (see adenosine deoxyribonucleotides de novo biosynthesis II and guanosine deoxyribonucleotides de novo biosynthesis II). This reduction is mediated by the key enzyme ribonucleoside-diphosphate reductase. The de novo synthesis of ribonucleotides is very expensive, and organisms have adapted to salvage potential precursors from their environment. Since nucleotides can not be imported into the cell due to the negative charge of the phosphate groups, salvage is limited to free bases and nucleosides. Salvage is very important for many types of organisms and cells. It has been shown that in quiescent or terminally differentiated mammalian cells, resting in the G0 phase, ribonucleotide reductase is not produced due to a block during transcription and the cells rely on salvage for deoxyribonucleotides for DNA repair [PMID 3044582, 1696835]. Similarly, the salvage pathway is the sole provider of deoxyribonucleotides to be used in DNA repair or mitochondrial DNA replication in G1 cells. The deoxyribonucleosides enter through the cell membrane by facilitated diffusion via a low affinity, high capacity, non-concentrative nucleoside carrier protein with a wide specificity, possessed by almost all animal cells [PMID 3048401]. The next step in the salvage pathway is the phosphorylation of the nucleosides to monophosphates. Once phosphorylation occurs, the nucleotides are trapped intracellularly due to their negative charge. About This Pathway The salvage of purine deoxynucleosides to deoxynucleotides is common, but not universal. For example, the yeast Saccharomyces cerevisiae does not have the enzymes that phosphorylate purine deoxynucleosides to deoxynucleoside monophopsphates, and thus is not able to utilize this salvage pathway. Mammalian cells contain four principal nucleoside kinase salvage enzymes, namely deoxycytidine kinase (DCK, EC 2.7.1.74), thymidine kinases 1 and 2 (TK1 and TK2, EC 2.7.1.21), and deoxyguanosine kinase (DGUOK, EC 2.7.1.113). In addition, adenosine kinase (ADK, EC 2.7.1.20) should also be considered a deoxyribonucleoside salvage enzyme, because it is can phosphorylate 2'-deoxyadenosine, although with much lower efficiency that the other enzymes [PMID 7494863]. The phosphorylation of purine deoxyribonucleosides in mammalian cells is mediated predominantly by two of these enzymes, the cytosolic deoxycytidine kinase (DCK) and the mitochondrial deoxyguanosine kinase (DGUOK). The mitochondrial deoxyguanosine kinase is responsible for phosphorylation of purine deoxyribonucleosides in the mitochondrial matrix. It phosphorylate 2'-deoxyguanosine and 2'-deoxyinosine with high affinity (Km < 25 μM) and 2'-deoxyadenosine with lower affinity (Km > 60 μM) [PMID 6295492]. Despite of its name, deoxycytidine kinase catalyzes the phosphorylation of not only 2'-deoxycytidine but also 2'-deoxyadenosine and 2'-deoxyguanosine [PMID 3030413, 7494863]. The enzyme can utilize either ATP or UTP as phosphoryl donors, and based on comparison of in vitro kinetic data of cytarabine phosphorylation by both compounds it has been suggested that UTP is the in vivo relevant donor [PMID 2021937, 1406603]. While there do not appear to exist dedicated enzymes that catalyze the phosphorylation of deoxyribonucleoside 5'-monophosphates to the diphosphate form, the enzymes that catalyze the phosphorylation of ribonucleoside monophosphates, namely adenylate kinase (EC 2.7.4.3) and guanylate kinase (EC 2.7.4.8), appear to also catalyze the reaction with the deoxynucleotides in all species studied so far [PMID 11008000]. Once the diphosphate forms are generated, they are phosphorylated to the triphosphate forms by the broad-substrate range nucleoside-diphosphate kinase (EC 2.7.4.6) [PMID 1659321, 12009894].

Reactions in order:
1. 2'-deoxyadenosine + ATP => H+ + dAMP + ADP (EC 2.7.1.74, 2.7.1.76, 2.7.1.145; DEOXYADENOSINE-KINASE-RXN)
   enzyme: 2'-deoxyadenosine kinase, encoded by ITC1587_BCHR10_G29870, ITC1587_BCHR3_G07498
2. ATP + dAMP => ADP + dADP (EC 2.7.4.13, 2.7.4.11; DEOXYADENYLATE-KINASE-RXN)
   no enzyme is linked to this step in the database
3. ATP + dADP => ADP + dATP (EC 2.7.4.6; DADPKIN-RXN)
   no enzyme is linked to this step in the database
4. 2'-deoxyguanosine + ATP => H+ + dGMP + ADP (EC 2.7.1.74, 2.7.1.113, 2.7.1.145; DEOXYGUANOSINE-KINASE-RXN)
   enzyme: 2'-deoxyguanosine kinase, encoded by ITC1587_BCHR10_G29870, ITC1587_BCHR3_G07498
5. ATP + dGMP <=> ADP + dGDP (EC 2.7.4.13, 2.7.4.12; GMKALT-RXN)
   no enzyme is linked to this step in the database
6. ATP + dGDP => ADP + dGTP (EC 2.7.4.6; DGDPKIN-RXN)
   no enzyme is linked to this step in the database

Genes (2): ITC1587_BCHR10_G29870, ITC1587_BCHR3_G07498
